# Lipoic acid metabolism - Methylocystis parvus
KEGG pathway mpar00785
Organism: Methylocystis parvus (Prokaryotes > Bacteria > Alphaproteobacteria > Methylocystis)
Projected from a reference pathway through KEGG orthologs, so not all of it need apply to this organism.
Only part of this genome's gene assignments is listed here.
Class: Metabolism > Metabolism of cofactors and vitamins

Pyruvate oxidation, pyruvate => acetyl-CoA (module M00307, complete in this genome):
1. Pyruvate + Thiamin diphosphate => 2-(alpha-Hydroxyethyl)thiamine diphosphate. Pyruvate + Thiamin diphosphate <=> 2-(alpha-Hydroxyethyl)thiamine diphosphate + CO2 (R00014, EC 1.2.4.1). Catalysed by pyruvate dehydrogenase E1 component subunit alpha: pdhA (F7D14_15395); pyruvate dehydrogenase E1 component subunit beta: F7D14_15400.
2. 2-(alpha-Hydroxyethyl)thiamine diphosphate + Enzyme N6-(lipoyl)lysine <=> [Dihydrolipoyllysine-residue acetyltransferase] S-acetyldihydrolipoyllysine + Thiamin diphosphate (R03270, EC 1.2.4.1). Catalysed by pyruvate dehydrogenase E1 component subunit alpha: pdhA; pyruvate dehydrogenase E1 component subunit beta: F7D14_15400.
3. [Dihydrolipoyllysine-residue acetyltransferase] S-acetyldihydrolipoyllysine => Acetyl-CoA + Enzyme N6-(dihydrolipoyl)lysine. Acetyl-CoA + Enzyme N6-(dihydrolipoyl)lysine <=> CoA + [Dihydrolipoyllysine-residue acetyltransferase] S-acetyldihydrolipoyllysine (R02569, EC 2.3.1.12). Catalysed by pyruvate dehydrogenase E2 component (dihydrolipoyllysine-residue acetyltransferase): F7D14_15405.
* Alternative to steps 1-3: Pyruvate => Acetyl-CoA. Pyruvate + CoA + NAD+ <=> Acetyl-CoA + CO2 + NADH + H+ (R00209, EC 1.2.1.104). Catalysed by pyruvate dehydrogenase E1 component subunit alpha: pdhA; pyruvate dehydrogenase E1 component subunit beta: F7D14_15400; dihydrolipoyl dehydrogenase: lpdA (F7D14_01030), F7D14_02350; pyruvate dehydrogenase E2 component (dihydrolipoyllysine-residue acetyltransferase): F7D14_15405.
4. Enzyme N6-(dihydrolipoyl)lysine <=> Enzyme N6-(lipoyl)lysine. Enzyme N6-(dihydrolipoyl)lysine + NAD+ <=> Enzyme N6-(lipoyl)lysine + NADH + H+ (R07618, EC 1.8.1.4). Catalysed by dihydrolipoyl dehydrogenase: lpdA, F7D14_02350.

Lipoic acid biosynthesis, plants and bacteria, octanoyl-ACP => dihydrolipoyl-E2/H (module M00881, complete in this genome):
1. Octanoyl-[acp] => [Lipoyl-carrier protein E2]-N6-octanoyl-L-lysine. Octanoyl-[acp] + Lipoyl-carrier protein E2 <=> [Lipoyl-carrier protein E2]-N6-octanoyl-L-lysine + Acyl-carrier protein (R12427, EC 2.3.1.181). Catalysed by lipoyl(octanoyl) transferase: lipB (F7D14_00720).
2. [Lipoyl-carrier protein E2]-N6-octanoyl-L-lysine => Enzyme N6-(dihydrolipoyl)lysine. [Lipoyl-carrier protein E2]-N6-octanoyl-L-lysine + [Fe-S] cluster scaffold protein carrying a [4Fe-4S]2+ cluster + 2 S-Adenosyl-L-methionine + 2 Reduced [2Fe-2S] ferredoxin + 8 H+ <=> Enzyme N6-(dihydrolipoyl)lysine + [Fe-S] cluster scaffold protein + 2 Hydrogen sulfide + 4 Fe2+ + 2 L-Methionine + 2 5'-Deoxyadenosine + 2 Oxidized [2Fe-2S] ferredoxin (R12423, EC 2.8.1.8). Catalysed by lipoyl synthase: lipA (F7D14_15690).
3. From the substrate of step 1: Octanoyl-[acp] => [Glycine cleavage system H]-N6-octanoyl-L-lysine. Octanoyl-[acp] + Glycine cleavage system H <=> [Glycine cleavage system H]-N6-octanoyl-L-lysine + Acyl-carrier protein (R12428, EC 2.3.1.181). Catalysed by lipoyl(octanoyl) transferase: lipB.
4. [Glycine cleavage system H]-N6-octanoyl-L-lysine => Dihydrolipoylprotein. [Glycine cleavage system H]-N6-octanoyl-L-lysine + [Fe-S] cluster scaffold protein carrying a [4Fe-4S]2+ cluster + 2 S-Adenosyl-L-methionine + 2 Reduced [2Fe-2S] ferredoxin + 8 H+ <=> Dihydrolipoylprotein + [Fe-S] cluster scaffold protein + 2 Hydrogen sulfide + 4 Fe2+ + 2 L-Methionine + 2 5'-Deoxyadenosine + 2 Oxidized [2Fe-2S] ferredoxin (R12424, EC 2.8.1.8). Catalysed by lipoyl synthase: lipA.

Glycine cleavage system (module M00621, complete in this genome):
1. Glycine + Lipoylprotein <=> [Protein]-S8-aminomethyldihydrolipoyllysine + CO2 (R03425, EC 1.4.4.2). Catalysed by glycine cleavage system P protein (glycine dehydrogenase) subunit 1: F7D14_04755; glycine cleavage system P protein (glycine dehydrogenase) subunit 2: F7D14_04750.
2. [Protein]-S8-aminomethyldihydrolipoyllysine + Tetrahydrofolate <=> Dihydrolipoylprotein + 5,10-Methylenetetrahydrofolate + Ammonia (R04125, EC 2.1.2.10). Catalysed by glycine cleavage system T protein (aminomethyltransferase): gcvT (F7D14_04765).
3. Dihydrolipoylprotein <=> Lipoylprotein. Dihydrolipoylprotein + NAD+ <=> Lipoylprotein + NADH + H+ (R03815, EC 1.8.1.4). Catalysed by dihydrolipoyl dehydrogenase: lpdA, F7D14_02350.
4. From the substrate of step 2: Glycine + Tetrahydrofolate => Ammonia + 5,10-Methylenetetrahydrofolate. Glycine + Tetrahydrofolate + NAD+ <=> 5,10-Methylenetetrahydrofolate + Ammonia + CO2 + NADH + H+ (R01221, EC 1.4.1.27). Catalysed by glycine cleavage system P protein (glycine dehydrogenase) subunit 1: F7D14_04755; glycine cleavage system P protein (glycine dehydrogenase) subunit 2: F7D14_04750; dihydrolipoyl dehydrogenase: lpdA, F7D14_02350; glycine cleavage system T protein (aminomethyltransferase): gcvT; glycine cleavage system H protein: gcvH (F7D14_04760).

Further reactions:
* Links Enzyme N6-(dihydrolipoyl)lysine + 2-Methylpropanoyl-CoA and [Dihydrolipoyllysine-residue (2-methylpropanoyl)transferase] S-(2-methylpropanoyl)dihydrolipoyllysine. 2-Methylpropanoyl-CoA + Enzyme N6-(dihydrolipoyl)lysine <=> CoA + [Dihydrolipoyllysine-residue (2-methylpropanoyl)transferase] S-(2-methylpropanoyl)dihydrolipoyllysine (R02662, EC 2.3.1.168). Catalysed by 2-oxoisovalerate dehydrogenase E2 component (dihydrolipoyl transacylase): F7D14_10465.
* Links Enzyme N6-(dihydrolipoyl)lysine + (S)-2-Methylbutanoyl-CoA and [Dihydrolipoyllysine-residue (2-methylpropanoyl)transferase] S-(2-methylbutanoyl)dihydrolipoyllysine. (S)-2-Methylbutanoyl-CoA + Enzyme N6-(dihydrolipoyl)lysine <=> CoA + [Dihydrolipoyllysine-residue (2-methylpropanoyl)transferase] S-(2-methylbutanoyl)dihydrolipoyllysine (R03174, EC 2.3.1.168). Catalysed by 2-oxoisovalerate dehydrogenase E2 component (dihydrolipoyl transacylase): F7D14_10465.
* Links Enzyme N6-(dihydrolipoyl)lysine + 3-Methylbutanoyl-CoA and [Dihydrolipoyllysine-residue (2-methylpropanoyl)transferase] S-(3-methylbutanoyl)dihydrolipoyllysine. 3-Methylbutanoyl-CoA + Enzyme N6-(dihydrolipoyl)lysine <=> CoA + [Dihydrolipoyllysine-residue (2-methylpropanoyl)transferase] S-(3-methylbutanoyl)dihydrolipoyllysine (R04097, EC 2.3.1.168). Catalysed by 2-oxoisovalerate dehydrogenase E2 component (dihydrolipoyl transacylase): F7D14_10465.
* 2-Oxoglutarate + Thiamin diphosphate => 3-Carboxy-1-hydroxypropyl-ThPP. 2-Oxoglutarate + Thiamin diphosphate <=> 3-Carboxy-1-hydroxypropyl-ThPP + CO2 (R00621, EC 1.2.4.2). Catalysed by 2-oxoglutarate dehydrogenase E1 component: F7D14_03825.
* 3-Carboxy-1-hydroxypropyl-ThPP + Enzyme N6-(lipoyl)lysine <=> [Dihydrolipoyllysine-residue succinyltransferase] S-succinyldihydrolipoyllysine + Thiamin diphosphate (R03316, EC 1.2.4.2). Catalysed by 2-oxoglutarate dehydrogenase E1 component: F7D14_03825.
* Links Thiamin diphosphate + 3-Methyl-2-oxobutanoic acid and 2-Methyl-1-hydroxypropyl-ThPP. 3-Methyl-2-oxobutanoic acid + Thiamin diphosphate <=> 2-Methyl-1-hydroxypropyl-ThPP + CO2 (R07599, EC 1.2.4.4). Catalysed by 2-oxoisovalerate dehydrogenase E1 component subunit alpha: pdhA (F7D14_10455); 2-oxoisovalerate dehydrogenase E1 component subunit beta: F7D14_10460.
* Links 2-Methyl-1-hydroxypropyl-ThPP + Enzyme N6-(lipoyl)lysine and Thiamin diphosphate + [Dihydrolipoyllysine-residue (2-methylpropanoyl)transferase] S-(2-methylpropanoyl)dihydrolipoyllysine. 2-Methyl-1-hydroxypropyl-ThPP + Enzyme N6-(lipoyl)lysine <=> [Dihydrolipoyllysine-residue (2-methylpropanoyl)transferase] S-(2-methylpropanoyl)dihydrolipoyllysine + Thiamin diphosphate (R07600, EC 1.2.4.4). Catalysed by 2-oxoisovalerate dehydrogenase E1 component subunit alpha: pdhA; 2-oxoisovalerate dehydrogenase E1 component subunit beta: F7D14_10460.
* Links Thiamin diphosphate + 4-Methyl-2-oxopentanoate and 3-Methyl-1-hydroxybutyl-ThPP. 4-Methyl-2-oxopentanoate + Thiamin diphosphate <=> 3-Methyl-1-hydroxybutyl-ThPP + CO2 (R07601, EC 1.2.4.4). Catalysed by 2-oxoisovalerate dehydrogenase E1 component subunit alpha: pdhA; 2-oxoisovalerate dehydrogenase E1 component subunit beta: F7D14_10460.
* Links 3-Methyl-1-hydroxybutyl-ThPP + Enzyme N6-(lipoyl)lysine and Thiamin diphosphate + [Dihydrolipoyllysine-residue (2-methylpropanoyl)transferase] S-(3-methylbutanoyl)dihydrolipoyllysine. 3-Methyl-1-hydroxybutyl-ThPP + Enzyme N6-(lipoyl)lysine <=> [Dihydrolipoyllysine-residue (2-methylpropanoyl)transferase] S-(3-methylbutanoyl)dihydrolipoyllysine + Thiamin diphosphate (R07602, EC 1.2.4.4). Catalysed by 2-oxoisovalerate dehydrogenase E1 component subunit alpha: pdhA; 2-oxoisovalerate dehydrogenase E1 component subunit beta: F7D14_10460.
* Links Thiamin diphosphate + (S)-3-Methyl-2-oxopentanoic acid and 2-Methyl-1-hydroxybutyl-ThPP. (S)-3-Methyl-2-oxopentanoic acid + Thiamin diphosphate <=> 2-Methyl-1-hydroxybutyl-ThPP + CO2 (R07603, EC 1.2.4.4). Catalysed by 2-oxoisovalerate dehydrogenase E1 component subunit alpha: pdhA; 2-oxoisovalerate dehydrogenase E1 component subunit beta: F7D14_10460.
* Links 2-Methyl-1-hydroxybutyl-ThPP + Enzyme N6-(lipoyl)lysine and Thiamin diphosphate + [Dihydrolipoyllysine-residue (2-methylpropanoyl)transferase] S-(2-methylbutanoyl)dihydrolipoyllysine. 2-Methyl-1-hydroxybutyl-ThPP + Enzyme N6-(lipoyl)lysine <=> [Dihydrolipoyllysine-residue (2-methylpropanoyl)transferase] S-(2-methylbutanoyl)dihydrolipoyllysine + Thiamin diphosphate (R07604, EC 1.2.4.4). Catalysed by 2-oxoisovalerate dehydrogenase E1 component subunit alpha: pdhA; 2-oxoisovalerate dehydrogenase E1 component subunit beta: F7D14_10460.
* [Dihydrolipoyllysine-residue succinyltransferase] S-glutaryldihydrolipoyllysine => Enzyme N6-(dihydrolipoyl)lysine + Glutaryl-CoA. Glutaryl-CoA + Enzyme N6-(dihydrolipoyl)lysine <=> CoA + [Dihydrolipoyllysine-residue succinyltransferase] S-glutaryldihydrolipoyllysine (R02571, EC 2.3.1.61). Catalysed by 2-oxoglutarate dehydrogenase E2 component (dihydrolipoamide succinyltransferase): odhB (F7D14_03820).
* [Dihydrolipoyllysine-residue succinyltransferase] S-succinyldihydrolipoyllysine => Succinyl-CoA + Enzyme N6-(dihydrolipoyl)lysine. Succinyl-CoA + Enzyme N6-(dihydrolipoyl)lysine <=> CoA + [Dihydrolipoyllysine-residue succinyltransferase] S-succinyldihydrolipoyllysine (R02570, EC 2.3.1.61). Catalysed by 2-oxoglutarate dehydrogenase E2 component (dihydrolipoamide succinyltransferase): odhB.

Modules complete in this genome:
* Glycine cleavage system (M00621)
* Pyruvate oxidation, pyruvate => acetyl-CoA (M00307)
* Lipoic acid biosynthesis, plants and bacteria, octanoyl-ACP => dihydrolipoyl-E2/H (M00881)
